Organism: Vibrio astriarenae. Proteins placed by automatic annotation (unreviewed entries).

Sub-pathway: D-fructose 6-phosphate from N-acetylneuraminate
Step 5 of 5: glucosamine-6-phosphate deaminase (EC 3.5.99.6). Genes: nagB (GT360_12495, A0A7Z2YEC7)
  alpha-D-glucosamine 6-phosphate + H2O = beta-D-fructose 6-phosphate + NH4(+) [RHEA:12172]

Pathway: N-acetylneuraminate degradation (amino-sugar metabolism) in Vibrio astriarenae.
